Tetrahydrofolate biosynthesis in Ligilactobacillus agilis DSM 20509

Class: Cofactor biosynthesis. Proteins placed by automatic annotation (unreviewed entries).

Sub-pathway: 5,6,7,8-tetrahydrofolate from 7,8-dihydrofolate
Step 1 of 1: dihydrofolate reductase (EC 1.5.1.3). Genes: FC14_GL001010 (A0A0R2AE79)
  (6S)-5,6,7,8-tetrahydrofolate + NADP(+) = 7,8-dihydrofolate + NADPH + H(+) [RHEA:15009]
